Pathway: Glutathione metabolism - Streptomyces nitrosporeus
KEGG pathway snk00480
Organism: Streptomyces nitrosporeus (Prokaryotes > Bacteria > Actinomycetota > Streptomyces)
Projected from a reference pathway through KEGG orthologs, so not all of it need apply to this organism.
Class: Metabolism > Metabolism of other amino acids

## Reactions
  L-Glutamate => gamma-L-Glutamyl-L-cysteine. ATP + L-Glutamate + L-Cysteine <=> ADP + Orthophosphate + gamma-L-Glutamyl-L-cysteine (R00894, EC 6.3.2.2). Catalysed by glutamate---cysteine ligase: egtA (CP967_00600), CP967_06325; glutamate---cysteine ligase / carboxylate-amine ligase: CP967_00245.
  5-Oxoproline => L-Glutamate. ATP + 5-Oxoproline + 2 H2O <=> ADP + Orthophosphate + L-Glutamate (R00251, EC 3.5.2.9). Catalysed by 5-oxoprolinase (ATP-hydrolysing): CP967_29540; 5-oxoprolinase (ATP-hydrolysing) subunit A: CP967_14795.
  Glutathione => Glutathione disulfide. Hydrogen peroxide + 2 Glutathione <=> Glutathione disulfide + 2 H2O (R00274, EC 1.11.1.9). Catalysed by glutathione peroxidase: CP967_30440, CP967_12530.
  Glutathione => Cys-Gly + L-Glutamate. Glutathione + H2O <=> Cys-Gly + L-Glutamate (R00494, EC 3.4.19.13). Catalysed by gamma-glutamyltranspeptidase / glutathione hydrolase: ggt (CP967_04445).
  Cys-Gly => Glycine + L-Cysteine. Cys-Gly + H2O <=> L-Cysteine + Glycine (R00899, EC 3.4.11.1, 3.4.11.2). Catalysed by leucyl aminopeptidase: CP967_25170; aminopeptidase N: pepN (CP967_23005), pepN (CP967_23025), pepN (CP967_26035).
  Glutathione + L-Amino acid => (5-L-Glutamyl)-L-amino acid + Cys-Gly. Glutathione + L-Amino acid <=> Cys-Gly + (5-L-Glutamyl)-L-amino acid (R01262, EC 2.3.2.2). Catalysed by gamma-glutamyltranspeptidase / glutathione hydrolase: ggt.
  R-S-Glutathione => R-S-Cysteinylglycine + L-Glutamate. R-S-Glutathione + H2O <=> R-S-Cysteinylglycine + L-Glutamate (R03916, EC 2.3.2.2). Catalysed by gamma-glutamyltranspeptidase / glutathione hydrolase: ggt.
  R-S-Cysteinylglycine => S-Substituted L-cysteine + Glycine. R-S-Cysteinylglycine + H2O <=> S-Substituted L-cysteine + Glycine (R04951, EC 3.4.11.1, 3.4.11.2). Catalysed by leucyl aminopeptidase: CP967_25170; aminopeptidase N: pepN.
  NADP+ => NADPH. Isocitrate + NADP+ <=> 2-Oxoglutarate + CO2 + NADPH + H+ (R00267, EC 1.1.1.42). Catalysed by isocitrate dehydrogenase: CP967_04320.
  NADP+ => NADPH. 6-Phospho-D-gluconate + NADP+ <=> D-Ribulose 5-phosphate + CO2 + NADPH + H+ (R01528, EC 1.1.1.44). Catalysed by 6-phosphogluconate dehydrogenase: gndA (CP967_00925), gnd (CP967_17045).
  NADP+ => NADPH. beta-D-Glucose 6-phosphate + NADP+ <=> D-Glucono-1,5-lactone 6-phosphate + NADPH + H+ (R02736, EC 1.1.1.363, 1.1.1.49). Catalysed by glucose-6-phosphate 1-dehydrogenase: CP967_26485.
  Putrescine => Spermidine. S-Adenosylmethioninamine + Putrescine <=> 5'-Methylthioadenosine + Spermidine (R01920, EC 2.5.1.16). Catalysed by spermidine synthase: CP967_18180.
  Cadaverine => Aminopropylcadaverine. S-Adenosylmethioninamine + Cadaverine <=> 5'-Methylthioadenosine + Aminopropylcadaverine (R08359, EC 2.5.1.16). Catalysed by spermidine synthase: CP967_18180.
